Organism: Lonicera japonica
Source: MapMan bin assignment (PLAZA 5.0)

Genes assigned to this bin (2):
- Lj4A309T69
- Lj5A47T40

MapMan bin: Lipid metabolism > glycerolipid biosynthesis > phosphatidylcholine > choline homeostasis > phosphocholine phosphatase
Identifier: 5.2.5.5.1
Parent bin: Lipid metabolism > glycerolipid biosynthesis > phosphatidylcholine > choline homeostasis
